# Bartonella bacilliformis UPCH_3E

Carbohydrate-active enzymes of this genome, by CAZy family (locus or protein name [GenBank protein]).
Taxonomy ID: 774
Lineage: cellular organisms; Bacteria; Pseudomonadati; Pseudomonadota; Alphaproteobacteria; Hyphomicrobiales; Bartonellaceae; Bartonella
Glycoside Hydrolases (GH) in 8 proteins; GlycosylTransferases (GT) in 8 proteins; Carbohydrate Esterases (CE) in 1 proteins; Carbohydrate-Binding Modules (CBM) in 1 proteins

GH19 (1): ACMY46_06240 [XWN16303.1]
GH23 (1): ACMY46_03530 [XWN15835.1]
GH24 (1): ACMY46_00660 [XWN16439.1]
GH103 (1): ACMY46_02935 [XWN16825.1]
GHnc (2): ACMY46_01975 [XWN16887.1]; ACMY46_00310 [XWN16863.1]
GT4 (1): ACMY46_05895 [XWN16243.1]
GT19 (1): ACMY46_04195 (LpxB) [XWN15951.1]
GT28 (1): ACMY46_05735 (MurG) [XWN16216.1]
GT30 (1): ACMY46_02510 (WaaA) [XWN16758.1]
GT51 (2): ACMY46_01120 (MtgA) [XWN16511.1]; ACMY46_05070 [XWN16098.1]
GT84+GH189+GH94 (1): ACMY46_02030 [XWN16680.1]
GT119 (1): ACMY46_05740 [XWN16935.1]
CE11 (1): ACMY46_05700 (LpxC) [XWN16209.1]
CBM50 (1): ACMY46_03835 [XWN15892.1]